Mureine biosynthesis in Microbacterium testaceum StLB037

Genome GCF_000202635.1 (Actinomycetota); 11 of 11 orthologous groups present.

- MurA, UDP-N-acetylglucosamine enolpyruvyl transferase (COG0766; EC 2.5.1.7): MTES_RS15975 (WP_013586318.1, 457 aa)
- MurB, UDP-N-acetylmuramate dehydrogenase (COG0812; 1.3.1.98): MTES_RS11895 (WP_013585507.1, 378 aa)
- MurC, UDP-N-acetylmuramate-alanine ligase (COG0773; EC 6.3.2.8): MTES_RS00500 (WP_013583193.1, 468 aa)
- MurD, UDP-N-acetylmuramoylalanine-D-glutamate ligase (COG0771; EC 6.3.2.9): MTES_RS00515 (WP_013583196.1, 503 aa)
- MurE, UDP-N-acetylmuramyl tripeptide synthase (COG0769; EC 6.3.2.13): MTES_RS01900 (WP_013583481.1, 552 aa)
- MurF, UDP-N-acetylmuramyl pentapeptide synthase (COG0770; EC 6.3.2.10): MTES_RS00525 (WP_013583198.1, 470 aa)
- Rfe, UDP-N-acetylmuramyl pentapeptide phosphotransferase/UDP-N-acetylglucosamine-1-phosphate transferase (COG0472; EC 2.7.8.13): MTES_RS00520 (WP_013583197.1, 368 aa), MTES_RS02045 (WP_013583510.1, 392 aa)
- MurG, UDP-N-acetylglucosamine:LPS N-acetylglucosamine transferase (COG0707; EC 2.4.1.227): MTES_RS00505 (WP_013583194.1, 357 aa)
- MurI, Glutamate racemase (COG0796; EC 5.1.1.3): MTES_RS15590 (WP_013586243.1, 272 aa)
- DdlA, D-alanine-D-alanine ligase (COG1181; EC 6.3.2.4): MTES_RS15990 (WP_013586321.1, 361 aa)
- Alr, Alanine racemase (COG0787; EC 5.1.1.1): MTES_RS04015 (WP_013583917.1, 373 aa), MTES_RS17165 (WP_013586550.1, 211 aa), MTES_RS17170 (WP_013586551.1, 347 aa)
